Organism: Miscanthus lutarioriparius. Proteins placed by automatic annotation (unreviewed entries).

Member: glycine hydroxymethyltransferase (EC 2.1.2.1). Genes: NCGR_LOCUS4275 (A0A811MM41), NCGR_LOCUS9866 (A0A811MW69), NCGR_LOCUS14816 (A0A811ND01), NCGR_LOCUS19569 (A0A811NPW4), NCGR_LOCUS23844 (A0A811P1K6), NCGR_LOCUS29344 (A0A811PGQ5), NCGR_LOCUS37514 (A0A811Q4F3), NCGR_LOCUS40651 (A0A811Q925), NCGR_LOCUS50535 (A0A811RB14), NCGR_LOCUS52846 (A0A811RHV3), NCGR_LOCUS67207 (A0A811SJY1)
  (6R)-5,10-methylene-5,6,7,8-tetrahydrofolate + glycine + H2O = (6S)-5,6,7,8-tetrahydrofolate + L-serine [RHEA:15481]
Member: methylenetetrahydrofolate reductase (NADH) (EC 1.5.1.54); methylenetetrahydrofolate reductase [NAD(P)H] (EC 1.5.1.20). Genes: NCGR_LOCUS4864 (A0A811MJK0), NCGR_LOCUS10425 (A0A811N444)
  (6S)-5-methyl-5,6,7,8-tetrahydrofolate + NAD(+) = (6R)-5,10-methylene-5,6,7,8-tetrahydrofolate + NADH + H(+) [RHEA:19821]
Member: formate--tetrahydrofolate ligase (EC 6.3.4.3). Genes: NCGR_LOCUS12831 (A0A811NB09), NCGR_LOCUS16978 (A0A811NQ88)
  (6S)-5,6,7,8-tetrahydrofolate + formate + ATP = (6R)-10-formyltetrahydrofolate + ADP + phosphate [RHEA:20221]

Pathway: tetrahydrofolate interconversion (one-carbon metabolism) in Miscanthus lutarioriparius.
